Organism: Homo sapiens

Components:
- CLU (Clusterin, UniProt P10909)
- GPAM (Glycerol-3-phosphate acyltransferase 1, mitochondrial, UniProt Q9HCL2)
- TENM3 (Teneurin-3, UniProt Q9P273)

hu.MAP: huMAP3_14566.1
Evidence: machine learning method evidence used in automatic assertion (ECO:0008004)

Complex: Predicted complex CLU-GPAM-TENM3
Complex Portal accession: CPX-14577